Ion Channel and Phorbal Esters Signaling Pathway (SMP0120945, PW122208)

Organism: Bos taurus
Category: Protein Pathway / Kinase Signaling; Cellular Response
Propagated by homology from SMP0090032

Regulation:
Inositol 1,4,5-trisphosphate activates (+) Calcium
Calcium activates (+) Protein-tyrosine kinase 2-beta
[P2Y purinoceptor 2:1-phosphatidylinositol 4,5-bisphosphate phosphodiesterase gamma-1] activates (+) PIP2(16:0/20:3(8Z,11Z,14Z))
PIP2(16:0/20:3(8Z,11Z,14Z)) activates (+) [Protein kinase C alpha type:protein kinase C beta]
Water activates (+) PIP2(16:0/20:3(8Z,11Z,14Z))
PIP2(16:0/20:3(8Z,11Z,14Z)) activates (+) Inositol 1,4,5-trisphosphate
Ionomycin activates (+) Calcium

Proteins:
P2Y purinoceptor 2 (P2RY2, O18951); 1-phosphatidylinositol 4,5-bisphosphate phosphodiesterase gamma-1 (PLCG1, P08487); Insulin-like growth factor 1 receptor (IGF1R, Q05688); Protein kinase C alpha type (PRKCA, P04409); Protein kinase C beta type (PRKCB, A5D7N0)

Metabolites:
Calcium; Inositol 1,4,5-trisphosphate; Ionomycin; PIP2(16:0/20:3(8Z,11Z,14Z)); Water

Summary:
Molecules transmitting signals into cells often act through receptors in the plasma membrane that stimulate production of second messengers. When activated by a plasma membrane receptor, the enzyme phospholipase C (PLCg) hydrolyzes the membrane lipid phosphatidylinositol (PIP2) into the second messengers diacylglycerol (DAG) and IP3. IP3 releases calcium from intracellular stores into the cytoplasm where calcium alters many cellular activities, including activating protein kinase C. DAG also activates protein kinase C. Biologists often study signaling by artificially manipulating pathways using molecules like ionomycin and phorbol esters as research tools. Ionomycin is a molecule that carries calcium through the plasma membrane to increase the calcium concentration in the cytoplasm and activate protein kinase C without activating phospholipase C. Phorbol esters are molecules that mimic the action of DAG in the activation of protein kinase C, and were originally identified as tumor-promoting agents. The combination of ionomycin and phorbol esters is often used experimentally to study the effect of calcium and DAG signaling in cellular responses like T cell activation.

References:
PMID 2831461, PMID 1689310, PMID 1689311, PMID 3755547, PMID 3045562, PMID 8349635, PMID 3755548, PMID 1662995